L-threonine degradation via oxydo-reductase pathway in Shewanella mangrovi

Class: Amino-acid degradation. Proteins placed by automatic annotation (unreviewed entries).

Sub-pathway: glycine from L-threonine
Step 1 of 2: L-threonine 3-dehydrogenase (EC 1.1.1.103). Genes: tdh (HR45_17215, A0A094JDX3)
  L-threonine + NAD(+) = (2S)-2-amino-3-oxobutanoate + NADH + H(+) [RHEA:13161]
Step 2 of 2: glycine C-acetyltransferase (EC 2.3.1.29). Genes: kbl (HR45_17220, A0A094J8I4)
  glycine + acetyl-CoA = (2S)-2-amino-3-oxobutanoate + CoA [RHEA:20736]
